Pathway: Amino sugar and nucleotide sugar metabolism - Bradyrhizobium yuanmingense CB1024
KEGG pathway byu00520
Organism: Bradyrhizobium yuanmingense CB1024 (Prokaryotes > Bacteria > Alphaproteobacteria > Hyphomicrobiales)
The steps and any description are KEGG's general ones. This genome's genes are matched to them by orthology.
Only part of this genome's gene assignments is listed here.
Class: Metabolism > Glycan biosynthesis and metabolism

## UDP-MurNAc biosynthesis, Fru-6P => UDP-MurNAc (module M00995, complete in this genome)
1. D-Fructose 6-phosphate => D-Glucosamine 6-phosphate. L-Glutamine + D-Fructose 6-phosphate <=> L-Glutamate + D-Glucosamine 6-phosphate (R00768, EC 2.6.1.16). Catalysed by glutamine---fructose-6-phosphate transaminase (isomerizing): glmS (N2605_17420), glmS (N2605_28295).
2. D-Glucosamine 6-phosphate <=> alpha-D-Glucosamine 1-phosphate. Reaction R02060.
3. alpha-D-Glucosamine 1-phosphate => N-Acetyl-alpha-D-glucosamine 1-phosphate. Acetyl-CoA + alpha-D-Glucosamine 1-phosphate <=> CoA + N-Acetyl-alpha-D-glucosamine 1-phosphate (R05332, EC 2.3.1.157). Catalysed by bifunctional UDP-N-acetylglucosamine pyrophosphorylase / glucosamine-1-phosphate N-acetyltransferase: glmU (N2605_17430).
4. N-Acetyl-alpha-D-glucosamine 1-phosphate => UDP-N-acetyl-alpha-D-glucosamine. UTP + N-Acetyl-alpha-D-glucosamine 1-phosphate <=> Diphosphate + UDP-N-acetyl-alpha-D-glucosamine (R00416, EC 2.7.7.23). Catalysed by bifunctional UDP-N-acetylglucosamine pyrophosphorylase / glucosamine-1-phosphate N-acetyltransferase: glmU.
5. UDP-N-acetyl-alpha-D-glucosamine => UDP-N-acetyl-3-(1-carboxyvinyl)-D-glucosamine. Phosphoenolpyruvate + UDP-N-acetyl-alpha-D-glucosamine <=> UDP-N-acetyl-3-(1-carboxyvinyl)-D-glucosamine + Orthophosphate (R00660, EC 2.5.1.7). Catalysed by UDP-N-acetylglucosamine 1-carboxyvinyltransferase: murA (N2605_33850).
6. UDP-N-acetyl-3-(1-carboxyvinyl)-D-glucosamine => UDP-N-acetylmuramate. Reaction R03191 or R03192.

## Further reactions
1,6-Anhydro-N-acetyl-beta-muramate => N-Acetylmuramic acid 6-phosphate. ATP + 1,6-Anhydro-N-acetyl-beta-muramate + H2O <=> ADP + N-Acetylmuramic acid 6-phosphate (R12755, EC 2.7.1.170). Catalysed by anhydro-N-acetylmuramic acid kinase: N2605_15685.
alpha-D-Glucose 6-phosphate <=> D-Glucose 1-phosphate. D-Glucose 1-phosphate <=> alpha-D-Glucose 6-phosphate (R00959, EC 5.4.2.2). Catalysed by phosphoglucomutase: pgm (N2605_05110).
UDP-glucuronate <=> UDP-D-galacturonate (R01385, EC 5.1.3.6). Catalysed by UDP-glucuronate 4-epimerase: N2605_23240.
Chitobiose => N-Acetyl-D-glucosamine. Chitobiose + H2O <=> 2 N-Acetyl-D-glucosamine (R00022, EC 3.2.1.52). Catalysed by beta-N-acetylhexosaminidase: nagZ (N2605_17970).
D-Glucose 1-phosphate <=> ADP-glucose. ATP + D-Glucose 1-phosphate <=> Diphosphate + ADP-glucose (R00948, EC 2.7.7.27). Catalysed by glucose-1-phosphate adenylyltransferase: glgC (N2605_06425).

## Modules complete in this genome
UDP-Glc biosynthesis, Glc => UDP-Glc (M00549)
UDP-GlcNAc biosynthesis, prokaryotes, Fru-6P => UDP-GlcNAc (M00909)
UDP-MurNAc biosynthesis, Fru-6P => UDP-MurNAc (M00995)
UDP-GlcA/GalA biosynthesis, UDP-Glc => UDP-GlcA => UDP-GalA (M00999)
